Pyruvate metabolism - Kushneria konosiri
KEGG pathway kus00620
Organism: Kushneria konosiri (Prokaryotes > Bacteria > other Gammaproteobacteria > Kushneria)
Projected from a reference pathway through KEGG orthologs, so not all of it need apply to this organism.
Class: Metabolism > Carbohydrate metabolism

Pyruvate oxidation, pyruvate => acetyl-CoA (module M00307, complete in this genome)
(1) Pyruvate + Thiamin diphosphate => 2-(alpha-Hydroxyethyl)thiamine diphosphate. Pyruvate + Thiamin diphosphate <=> 2-(alpha-Hydroxyethyl)thiamine diphosphate + CO2 (R00014, EC 1.2.4.1). Catalysed by pyruvate dehydrogenase E1 component: B9G99_11565.
(2) 2-(alpha-Hydroxyethyl)thiamine diphosphate + Enzyme N6-(lipoyl)lysine <=> [Dihydrolipoyllysine-residue acetyltransferase] S-acetyldihydrolipoyllysine + Thiamin diphosphate (R03270, EC 1.2.4.1). Catalysed by pyruvate dehydrogenase E1 component: B9G99_11565.
(3) [Dihydrolipoyllysine-residue acetyltransferase] S-acetyldihydrolipoyllysine <=> Acetyl-CoA + Enzyme N6-(dihydrolipoyl)lysine. Acetyl-CoA + Enzyme N6-(dihydrolipoyl)lysine <=> CoA + [Dihydrolipoyllysine-residue acetyltransferase] S-acetyldihydrolipoyllysine (R02569, EC 2.3.1.12). Catalysed by pyruvate dehydrogenase E2 component (dihydrolipoyllysine-residue acetyltransferase): B9G99_11570.
- Alternative to steps 1-3: Pyruvate => Acetyl-CoA. Pyruvate + CoA + NAD+ <=> Acetyl-CoA + CO2 + NADH + H+ (R00209, EC 1.2.1.104). Catalysed by pyruvate dehydrogenase E1 component: B9G99_11565; dihydrolipoyl dehydrogenase: B9G99_12885, B9G99_13060; pyruvate dehydrogenase E2 component (dihydrolipoyllysine-residue acetyltransferase): B9G99_11570.
(4) Enzyme N6-(dihydrolipoyl)lysine <=> Enzyme N6-(lipoyl)lysine. Enzyme N6-(dihydrolipoyl)lysine + NAD+ <=> Enzyme N6-(lipoyl)lysine + NADH + H+ (R07618, EC 1.8.1.4). Catalysed by dihydrolipoyl dehydrogenase: B9G99_12885, B9G99_13060.

C4-dicarboxylic acid cycle, NADP - malic enzyme type (module M00172, partly present)
(1) Phosphoenolpyruvate => Oxaloacetate. Orthophosphate + Oxaloacetate <=> H2O + Phosphoenolpyruvate + CO2 (R00345, EC 4.1.1.31). Catalysed by phosphoenolpyruvate carboxylase: B9G99_14200.
(2) Oxaloacetate <=> (S)-Malate. Reaction R00343. No gene is listed for this step.
(3) (S)-Malate <=> Pyruvate + CO2. (S)-Malate + NADP+ <=> Pyruvate + CO2 + NADPH + H+ (R00216, EC 1.1.1.40). Catalysed by malate dehydrogenase (oxaloacetate-decarboxylating)(NADP+): B9G99_02515.
(4) Pyruvate <=> Phosphoenolpyruvate. Reaction R00206. No gene is listed for this step.

Further reactions
- Pyruvate <=> Phosphoenolpyruvate. ATP + Pyruvate + H2O <=> AMP + Phosphoenolpyruvate + Orthophosphate (R00199, EC 2.7.9.2). Catalysed by pyruvate, water dikinase: B9G99_05220.
- Phosphoenolpyruvate => Pyruvate. ATP + Pyruvate <=> ADP + Phosphoenolpyruvate (R00200, EC 2.7.1.40). Catalysed by pyruvate kinase: B9G99_13785.
- Acetyl phosphate => Acetate. Acetyl phosphate + H2O <=> Acetate + Orthophosphate (R00317, EC 3.6.1.7). Catalysed by acylphosphatase: B9G99_14905.
- Acetate <=> Acetyl adenylate. ATP + Acetate <=> Diphosphate + Acetyl adenylate (R00316, EC 6.2.1.1). Catalysed by acetyl-CoA synthetase: B9G99_11615.
- Acetyl adenylate <=> Acetyl-CoA. Acetyl adenylate + CoA <=> AMP + Acetyl-CoA (R00236, EC 6.2.1.1). Catalysed by acetyl-CoA synthetase: B9G99_11615.
- Acetyl-CoA => Acetoacetyl-CoA. 2 Acetyl-CoA <=> CoA + Acetoacetyl-CoA (R00238, EC 2.3.1.9). Catalysed by acetyl-CoA C-acetyltransferase: B9G99_04485.
- (S)-Malate <=> Pyruvate. (S)-Malate + NAD+ <=> Pyruvate + CO2 + NADH + H+ (R00214, EC 1.1.1.38). Catalysed by malate dehydrogenase (oxaloacetate-decarboxylating): B9G99_03285.
- Oxaloacetate => Pyruvate. Oxaloacetate <=> Pyruvate + CO2 (R00217, EC 4.1.1.112). Catalysed by oxaloacetate decarboxylase: B9G99_04730.
- Pyruvate => Acetate. Pyruvate + Ubiquinone + H2O <=> Acetate + Ubiquinol + CO2 (R03145, EC 1.2.5.1). Catalysed by pyruvate dehydrogenase (quinone): B9G99_07045.
- Acetyl-CoA => Malonyl-CoA. ATP + Acetyl-CoA + HCO3- <=> ADP + Orthophosphate + Malonyl-CoA (R00742, EC 6.4.1.2). Catalysed by acetyl-CoA carboxylase, biotin carboxylase subunit: B9G99_13655; acetyl-CoA carboxylase carboxyl transferase subunit beta: B9G99_13365; acetyl-CoA carboxylase biotin carboxyl carrier protein: B9G99_13660; acetyl-CoA/propionyl-CoA/long-chain acyl-CoA carboxylase, biotin carboxylase, biotin carboxyl carrier protein: B9G99_06720.
- Acetyl-CoA => alpha-Isopropylmalate. alpha-Isopropylmalate + CoA <=> Acetyl-CoA + 3-Methyl-2-oxobutanoic acid + H2O (R01213, EC 2.3.3.13). Catalysed by 2-isopropylmalate synthase: B9G99_13145.
- Pyruvate <=> (R)-Lactate. (R)-Lactate + Quinone <=> Pyruvate + Hydroquinone (R11591, EC 1.1.5.12). Catalysed by D-lactate dehydrogenase (quinone): B9G99_07260.
- (R)-Lactate <=> Pyruvate. (R)-Lactate + NAD+ <=> Pyruvate + NADH + H+ (R00704, EC 1.1.1.28). Catalysed by D-lactate dehydrogenase (quinone): B9G99_07260; D-lactate dehydrogenase: B9G99_07595.
- Oxaloacetate <=> Phosphoenolpyruvate. ATP + Oxaloacetate <=> ADP + Phosphoenolpyruvate + CO2 (R00341, EC 4.1.1.49). Catalysed by phosphoenolpyruvate carboxykinase (ATP): B9G99_01475.
- Phosphoenolpyruvate => Pyruvate. Nucleoside triphosphate + Pyruvate <=> NDP + Phosphoenolpyruvate (R02320, EC 2.7.1.40). Catalysed by pyruvate kinase: B9G99_13785.
- (S)-Malate <=> Fumarate. (S)-Malate <=> Fumarate + H2O (R01082, EC 4.2.1.2). Catalysed by fumarate hydratase, class I: B9G99_08730; fumarate hydratase, class II: aspA (B9G99_15625).
- (S)-Malate <=> Oxaloacetate. (S)-Malate + FAD <=> Oxaloacetate + FADH2 (R01257, EC 1.1.5.4). Catalysed by malate dehydrogenase (quinone): B9G99_01635, B9G99_01455.
- (S)-Lactate => Pyruvate. (S)-Lactate + 2 Ferricytochrome c <=> Pyruvate + 2 Ferrocytochrome c + 2 H+ (R00196, EC 1.1.2.3). Catalysed by L-lactate dehydrogenase (cytochrome): B9G99_13525, lldD (B9G99_06515).
- (S)-Lactate <=> (R)-Lactate (R01450, EC 5.1.2.1). Catalysed by lactate racemase: B9G99_09405.
- Ethanol <=> Acetaldehyde. Ethanol + NADP+ <=> Acetaldehyde + NADPH + H+ (R00746, EC 1.1.1.2). Catalysed by alcohol dehydrogenase (NADP+): B9G99_11420.
- Acetaldehyde <=> Acetate. Acetaldehyde + NAD+ + H2O <=> Acetate + NADH + H+ (R00710, EC 1.2.1.3). Catalysed by aldehyde dehydrogenase (NAD+): B9G99_06675.
- Acetaldehyde <=> Acetate. Acetaldehyde + NADP+ + H2O <=> Acetate + NADPH + H+ (R00711, EC 1.2.1.-). Catalysed by aldehyde dehydrogenase: B9G99_09820.
- Ethanol <=> Acetaldehyde. Ethanol + NAD+ <=> Acetaldehyde + NADH + H+ (R00754, EC 1.1.1.1). Catalysed by S-(hydroxymethyl)glutathione dehydrogenase / alcohol dehydrogenase: B9G99_07275, B9G99_01355.
- (R)-S-Lactoylglutathione => (R)-Lactate. (R)-S-Lactoylglutathione + H2O <=> Glutathione + (R)-Lactate (R01736, EC 3.1.2.6). Catalysed by hydroxyacylglutathione hydrolase: B9G99_14515.
- (R)-Lactaldehyde <=> Methylglyoxal. (R)-Lactaldehyde + NAD+ <=> Methylglyoxal + NADH + H+ (R02527, EC 1.1.1.79). Catalysed by glyoxylate/hydroxypyruvate reductase: B9G99_10880, B9G99_06700.
- Methylglyoxal => Pyruvate. Methylglyoxal + NAD+ + H2O <=> Pyruvate + NADH + H+ (R00203, EC 1.2.1.22). Catalysed by lactaldehyde dehydrogenase / glycolaldehyde dehydrogenase: B9G99_13120.
- (S)-Lactaldehyde => (S)-Lactate. (S)-Lactaldehyde + NAD+ + H2O <=> (S)-Lactate + NADH + H+ (R01446, EC 1.2.1.22). Catalysed by lactaldehyde dehydrogenase / glycolaldehyde dehydrogenase: B9G99_13120.
- (R)-S-Lactoylglutathione <=> Methylglyoxal. (R)-S-Lactoylglutathione <=> Glutathione + Methylglyoxal (R02530, EC 4.4.1.5). Catalysed by lactoylglutathione lyase: B9G99_05090, B9G99_09765.

Modules complete in this genome
- Pyruvate oxidation, pyruvate => acetyl-CoA (M00307)
